A KEGG organism pathway
Organism: Streptomyces pluripotens (Prokaryotes > Bacteria > Actinomycetota > Streptomyces)
The steps and any description are KEGG's general ones. This genome's genes are matched to them by orthology.

Reactions
- OPC8-CoA => trans-2-Enoyl-OPC8-CoA. OPC8-CoA + FAD <=> trans-2-Enoyl-OPC8-CoA + FADH2 (R07888, EC 1.3.3.6). Catalysed by acyl-CoA oxidase: LK06_031425.
- 3-Oxo-OPC8-CoA => OPC6-CoA. OPC6-CoA + Acetyl-CoA <=> CoA + 3-Oxo-OPC8-CoA (R07891, EC 2.3.1.16). Catalysed by acetyl-CoA acyltransferase: LK06_008455, LK06_026475.
- OPC6-CoA => trans-2-Enoyl-OPC6-CoA. OPC6-CoA + FAD <=> trans-2-Enoyl-OPC6-CoA + FADH2 (R07892, EC 1.3.3.6). Catalysed by acyl-CoA oxidase: LK06_031425.
- 3-Oxo-OPC6-CoA => OPC4-CoA. OPC4-CoA + Acetyl-CoA <=> CoA + 3-Oxo-OPC6-CoA (R07895, EC 2.3.1.16). Catalysed by acetyl-CoA acyltransferase: LK06_008455, LK06_026475.
- OPC4-CoA => trans-2-Enoyl-OPC4-CoA. OPC4-CoA + FAD <=> trans-2-Enoyl-OPC4-CoA + FADH2 (R07896, EC 1.3.3.6). Catalysed by acyl-CoA oxidase: LK06_031425.
- 3-Oxo-OPC4-CoA => (+)-7-Isojasmonic acid CoA. (+)-7-Isojasmonic acid CoA + Acetyl-CoA <=> CoA + 3-Oxo-OPC4-CoA (R07899, EC 2.3.1.16). Catalysed by acetyl-CoA acyltransferase: LK06_008455, LK06_026475.

This pathway is alpha-Linolenic acid metabolism - Streptomyces pluripotens.
KEGG pathway splu00592
Class: Metabolism > Lipid metabolism
